Organism: Mus musculus (translated from human by orthology)
Evidence: text mining, prediction, high-throughput screens or automatic expansion of pathway diagrams; not curated as such by hand

Text-mined or predicted regulation:
Transcription factors without a cited paper, each regulates transcription of [this gene product]: Cebpa, Ctcf, Egr1, Ets1, Fos, Foxa1, Mitf, Runx1, Stat1, Tfap2c [PAZAR, DoRothEA confidence D]

Target: Elovl4
Identifier: Q9EQC4
Protein name: Very long chain fatty acid elongase 4